A KEGG organism pathway
Organism: Actinomyces urogenitalis (Prokaryotes > Bacteria > Actinomycetota > Actinomyces)
Genes are placed on KEGG's reference pathway by orthology. The organism may not use every step.
Only part of this genome's gene assignments is listed here.

Reactions
- Dolichyl phosphate D-mannose + [Protein]-L-serine => (Man)1 (Ser/Thr)1. Dolichyl phosphate D-mannose + [Protein]-L-serine <=> Dolichyl phosphate + G13027 (R07620, EC 2.4.1.109). Catalysed by dolichyl-phosphate-mannose-protein mannosyltransferase: R3I39_03735.

The pathway described above: Mannose type O-glycan biosynthesis - Actinomyces urogenitalis
KEGG pathway auo00515
Class: Metabolism > Glycan biosynthesis and metabolism

Biosynthesis of mammalian O-mannosyl glycans is initiated by the transfer of mannose from mannose-P-Dol to serine or threonine residue, followed by extensions with N-acetylglucosamine (GlcNAc) and galactose (Gal) to generate core M1, M2 and M3 glycans. Core M1 and M2 glycans can then be further attached by fucose residues, sialic acid terminals and sulfatded glucuroinc acid terminals. Core M3 glycan is involved in the synthesis of alpha-dystroglycan, a heavily glycosylated protein found in muscle and brain tissues. Core M3 glycan contains a tandem repeat of ribitol 5-phosphate (Rbo5P) and -alpha3-GlcA-beta3-Xyl- repeating structures. Defects of genes encoding core glycans and modified core M3 glycans are associated with various congenital diseases, such as muscular dystrophies caused by reduced O-mannosylation of alpha-dystroglycan in skeletal muscles.
